L-kynurenine degradation in Microcella alkaliphila

Class: Amino-acid degradation. Proteins placed by automatic annotation (unreviewed entries).

Sub-pathway: L-alanine and anthranilate from L-kynurenine
Step 1 of 1: kynureninase (EC 3.7.1.3). Genes: EV140_1569 (A0A4V2FN04)
  3-hydroxy-L-kynurenine + H2O = 3-hydroxyanthranilate + L-alanine + H(+) [RHEA:25143]
  L-kynurenine + H2O = anthranilate + L-alanine + H(+) [RHEA:16813]
